# RNA processing > pre-mRNA splicing > U2-type-intron-specific major spliceosome > U5 small nuclear ribonucleoprotein particle (snRNP) > protein factor (SNU114/U5-116kDa)

Organism: Glycine max
Source: MapMan bin assignment (PLAZA 5.0)

Genes assigned to this bin (2):
- LOC100783191 (110 kDa U5 small nuclear ribonucleoprotein component CLO)
- LOC100782529 (110 kDa U5 small nuclear ribonucleoprotein component CLO)

Identifier: 16.2.1.4.2
Parent bin: RNA processing > pre-mRNA splicing > U2-type-intron-specific major spliceosome > U5 small nuclear ribonucleoprotein particle (snRNP)
